Organism: Pseudomonas trivialis. Proteins placed by automatic annotation (unreviewed entries).

Sub-pathway: alpha-ribazole from 5,6-dimethylbenzimidazole
Step 1 of 2: nicotinate-nucleotide--dimethylbenzimidazole phosphoribosyltransferase (EC 2.4.2.21). Genes: cobT (AA957_22405, A0A0H5ACM8)
  5,6-dimethylbenzimidazole + nicotinate beta-D-ribonucleotide = alpha-ribazole 5'-phosphate + nicotinate + H(+) [RHEA:11196]

Pathway: alpha-ribazole biosynthesis (nucleoside biosynthesis) in Pseudomonas trivialis.
